Organism: Homo sapiens
Evidence: text mining, prediction, high-throughput screens or automatic expansion of pathway diagrams; not curated as such by hand

Text-mined or predicted regulation:
Transcription factors without a cited paper, each regulates transcription of [this gene product]: ATF3, MAX, NFE2, USF1, USF2 [ENCODE-proximal]; CEBPA, CTCF, EGR1, ESR1, ETS1, FOS, FOXA1, FOXP1, HNF4A, MITF [PAZAR, DoRothEA confidence D]; E2F1 [RegNetwork, TRED, DoRothEA confidence D]; E2F4, SPI1 [ARACNe-GTEx, PAZAR, DoRothEA confidence D]; VDR [HOCOMOCO, PAZAR, DoRothEA confidence C]

Target: ATP6V0B
Identifier: Q99437
Protein name: V-type proton ATPase 21 kDa proteolipid subunit c''